Fatty acid synthesis in Klebsiella oxytoca ERR2221400 (part 1 of 2)
Subsystem of AGORA2 Klebsiella oxytoca ERR2221400, a genome-scale metabolic model of Klebsiella oxytoca ERR2221400, version 2.01. It holds 119 reactions and 22 genes.
Reactions are grouped by the subsystem they have in other AGORA2 strains.

1. enoyl-[acyl-carrier-protein] reductase (NADH) (n-C10:0) (EAR100x), EC 1.3.1.9
   proton + Nicotinamide adenine dinucleotide - reduced + trans-Dec-2-enoyl-[acyl-carrier protein] -> Decanoyl-ACP (n-C10:0ACP) + Nicotinamide adenine dinucleotide  (cytoplasm)
   Genes: ERR2221400.contigs.RAST.CDS.3890

2. 3-oxoacyl-[acyl-carrier-protein] synthase (n-C12:0) (3OAS120), EC 2.3.1.41
   Decanoyl-ACP (n-C10:0ACP) + proton + Malonyl-[acyl-carrier protein] -> 3-Oxododecanoyl-[acyl-carrier protein] + acyl carrier protein + Carbon dioxide  (cytoplasm)
   Genes: ((ERR2221400.contigs.RAST.CDS.3574 or ERR2221400.contigs.RAST.CDS.3334 or ERR2221400.contigs.RAST.CDS.1526) and ERR2221400.contigs.RAST.CDS.3330) or ERR2221400.contigs.RAST.CDS.2960

3. 3-oxoacyl-[acyl-carrier-protein] reductase (n-C12:0) (3OAR120), EC 1.1.1.100
   3-Oxododecanoyl-[acyl-carrier protein] + proton + Nicotinamide adenine dinucleotide phosphate - reduced <-> (R)-3-Hydroxydodecanoyl-[acyl-carrier protein] + Nicotinamide adenine dinucleotide phosphate  (cytoplasm)
   Genes: ERR2221400.contigs.RAST.CDS.1003 or ERR2221400.contigs.RAST.CDS.1523 or ERR2221400.contigs.RAST.CDS.1190 or ERR2221400.contigs.RAST.CDS.4771 or ERR2221400.contigs.RAST.CDS.973 or ERR2221400.contigs.RAST.CDS.4489 or ERR2221400.contigs.RAST.CDS.835 or ERR2221400.contigs.RAST.CDS.429 or ERR2221400.contigs.RAST.CDS.3578 or ERR2221400.contigs.RAST.CDS.5370 or ERR2221400.contigs.RAST.CDS.3332

4. Fatty-acyl-ACP synthase (n-C14:0ACP), reversed (FAS140ACPrev)
   acyl carrier protein + Carbon dioxide + Water + Myristoyl-ACP (n-C14:0ACP) + 2 Nicotinamide adenine dinucleotide phosphate -> Dodecanoyl-ACP (n-C12:0ACP) + 3 proton + Malonyl-[acyl-carrier protein] + 2 Nicotinamide adenine dinucleotide phosphate - reduced  (cytoplasm)

5. 3-oxoacyl-[acyl-carrier-protein] synthase (n-C14:0) (3OAS140), EC 2.3.1.41
   Dodecanoyl-ACP (n-C12:0ACP) + proton + Malonyl-[acyl-carrier protein] -> 3-Oxotetradecanoyl-[acyl-carrier protein] + acyl carrier protein + Carbon dioxide  (cytoplasm)
   Genes: (ERR2221400.contigs.RAST.CDS.3330 and (ERR2221400.contigs.RAST.CDS.3574 or ERR2221400.contigs.RAST.CDS.3334 or ERR2221400.contigs.RAST.CDS.1526)) or ERR2221400.contigs.RAST.CDS.2960

6. 3-oxoacyl-[acyl-carrier-protein] reductase (n-C14:0) (3OAR140), EC 1.1.1.100
   3-Oxotetradecanoyl-[acyl-carrier protein] + proton + Nicotinamide adenine dinucleotide phosphate - reduced <-> (R)-3-Hydroxytetradecanoyl-[acyl-carrier protein] + Nicotinamide adenine dinucleotide phosphate  (cytoplasm)
   Genes: ERR2221400.contigs.RAST.CDS.1003 or ERR2221400.contigs.RAST.CDS.1523 or ERR2221400.contigs.RAST.CDS.1190 or ERR2221400.contigs.RAST.CDS.4771 or ERR2221400.contigs.RAST.CDS.973 or ERR2221400.contigs.RAST.CDS.4489 or ERR2221400.contigs.RAST.CDS.835 or ERR2221400.contigs.RAST.CDS.429 or ERR2221400.contigs.RAST.CDS.3332 or ERR2221400.contigs.RAST.CDS.5370 or ERR2221400.contigs.RAST.CDS.3578

7. 3-oxoacyl-[acyl-carrier-protein] synthase (n-C10:0) (3OAS100), EC 2.3.1.41
   proton + Malonyl-[acyl-carrier protein] + Octanoyl-ACP (n-C8:0ACP) -> 3-Oxodecanoyl-[acyl-carrier protein] + acyl carrier protein + Carbon dioxide  (cytoplasm)
   Genes: (ERR2221400.contigs.RAST.CDS.3330 and (ERR2221400.contigs.RAST.CDS.1526 or ERR2221400.contigs.RAST.CDS.3574 or ERR2221400.contigs.RAST.CDS.3334)) or ERR2221400.contigs.RAST.CDS.2960

8. 3-oxoacyl-[acyl-carrier-protein] reductase (n-C10:0) (3OAR100), EC 1.1.1.100
   3-Oxodecanoyl-[acyl-carrier protein] + proton + Nicotinamide adenine dinucleotide phosphate - reduced <-> (R)-3-Hydroxydecanoyl-[acyl-carrier protein] + Nicotinamide adenine dinucleotide phosphate  (cytoplasm)
   Genes: ERR2221400.contigs.RAST.CDS.5370 or ERR2221400.contigs.RAST.CDS.3578 or ERR2221400.contigs.RAST.CDS.3332 or ERR2221400.contigs.RAST.CDS.835 or ERR2221400.contigs.RAST.CDS.429 or ERR2221400.contigs.RAST.CDS.973 or ERR2221400.contigs.RAST.CDS.4771 or ERR2221400.contigs.RAST.CDS.4489 or ERR2221400.contigs.RAST.CDS.1003 or ERR2221400.contigs.RAST.CDS.1523 or ERR2221400.contigs.RAST.CDS.1190

9. 10-methyl-undecanoyl-ACPmalonyl-[acyl-carrier-protein] C-acyltransferase (decarboxylating) (3OAS10M11), EC 2.3.1.41
   10-methyl-undecanoyl-ACP + proton + Malonyl-[acyl-carrier protein] -> 12-methyl-3-oxo-tridecanoyl-ACP + acyl carrier protein + Carbon dioxide  (cytoplasm)
   Genes: (ERR2221400.contigs.RAST.CDS.1526 or ERR2221400.contigs.RAST.CDS.3334 or ERR2221400.contigs.RAST.CDS.3574) and ERR2221400.contigs.RAST.CDS.3330

10. 12-methyl-3-oxo-tridecanoyl-ACPNADP+ oxidoreductase (3OAR12M13), EC 1.1.1.100
   12-methyl-3-oxo-tridecanoyl-ACP + proton + Nicotinamide adenine dinucleotide phosphate - reduced <-> 12-methyl-3-hydroxy-tridecanoyl-ACP + Nicotinamide adenine dinucleotide phosphate  (cytoplasm)
   Genes: ERR2221400.contigs.RAST.CDS.429 or ERR2221400.contigs.RAST.CDS.835 or ERR2221400.contigs.RAST.CDS.3332 or ERR2221400.contigs.RAST.CDS.5370 or ERR2221400.contigs.RAST.CDS.3578 or ERR2221400.contigs.RAST.CDS.1523 or ERR2221400.contigs.RAST.CDS.1003 or ERR2221400.contigs.RAST.CDS.1190 or ERR2221400.contigs.RAST.CDS.4489 or ERR2221400.contigs.RAST.CDS.4771 or ERR2221400.contigs.RAST.CDS.973

11. 10-methyl-dodecanoyl-ACPmalonyl-[acyl-carrier-protein] C-acyltransferase (decarboxylating) (3OAS10M12), EC 2.3.1.41
   10-methyl-dodecanoyl-ACP + proton + Malonyl-[acyl-carrier protein] -> 12-methyl-3-oxo-tetra-decanoyl-ACP + acyl carrier protein + Carbon dioxide  (cytoplasm)
   Genes: (ERR2221400.contigs.RAST.CDS.3334 or ERR2221400.contigs.RAST.CDS.3574 or ERR2221400.contigs.RAST.CDS.1526) and ERR2221400.contigs.RAST.CDS.3330

12. 12-methyl-3-oxo-tetra-decanoyl-ACPNADP+ oxidoreductase (3OAR12M14), EC 1.1.1.100
   12-methyl-3-oxo-tetra-decanoyl-ACP + proton + Nicotinamide adenine dinucleotide phosphate - reduced <-> 12-methyl-3-hydroxy-tetra-decanoyl-ACP + Nicotinamide adenine dinucleotide phosphate  (cytoplasm)
   Genes: ERR2221400.contigs.RAST.CDS.429 or ERR2221400.contigs.RAST.CDS.835 or ERR2221400.contigs.RAST.CDS.5370 or ERR2221400.contigs.RAST.CDS.3578 or ERR2221400.contigs.RAST.CDS.3332 or ERR2221400.contigs.RAST.CDS.1523 or ERR2221400.contigs.RAST.CDS.1003 or ERR2221400.contigs.RAST.CDS.1190 or ERR2221400.contigs.RAST.CDS.4489 or ERR2221400.contigs.RAST.CDS.973 or ERR2221400.contigs.RAST.CDS.4771

13. 12-methyl-3-hydroxy-tetra-decanoyl-ACP hydro-lyase (3HAD12M14), EC 4.2.1.59
   12-methyl-3-hydroxy-tetra-decanoyl-ACP -> 12-methyl-trans-tetra-dec-2-enoyl-ACP + Water  (cytoplasm)

14. 12-methyl-trans-tetra-dec-2-enoyl-ACPNAD+ oxidoreductase (A-specific) (EAR12M14x), EC 1.3.1.9
   12-methyl-trans-tetra-dec-2-enoyl-ACP + proton + Nicotinamide adenine dinucleotide - reduced -> 12-methyl-tetra-decanoyl-ACP + Nicotinamide adenine dinucleotide  (cytoplasm)
   Genes: ERR2221400.contigs.RAST.CDS.3890

15. 12-methyl-tetra-decanoyl-ACPmalonyl-[acyl-carrier-protein] C-acyltransferase (decarboxylating) (3OAS12M14), EC 2.3.1.41
   12-methyl-tetra-decanoyl-ACP + proton + Malonyl-[acyl-carrier protein] -> 14-methyl-3-oxo-hexa-decanoyl-ACP + acyl carrier protein + Carbon dioxide  (cytoplasm)
   Genes: (ERR2221400.contigs.RAST.CDS.1526 or ERR2221400.contigs.RAST.CDS.3334 or ERR2221400.contigs.RAST.CDS.3574) and ERR2221400.contigs.RAST.CDS.3330

16. 14-methyl-3-oxo-hexa-decanoyl-ACPNADP+ oxidoreductase (3OAR14M16), EC 1.1.1.100
   14-methyl-3-oxo-hexa-decanoyl-ACP + proton + Nicotinamide adenine dinucleotide phosphate - reduced <-> 14-methyl-3-hydroxy-hexa-decanoyl-ACP + Nicotinamide adenine dinucleotide phosphate  (cytoplasm)
   Genes: ERR2221400.contigs.RAST.CDS.429 or ERR2221400.contigs.RAST.CDS.835 or ERR2221400.contigs.RAST.CDS.5370 or ERR2221400.contigs.RAST.CDS.3578 or ERR2221400.contigs.RAST.CDS.3332 or ERR2221400.contigs.RAST.CDS.1190 or ERR2221400.contigs.RAST.CDS.1523 or ERR2221400.contigs.RAST.CDS.1003 or ERR2221400.contigs.RAST.CDS.4489 or ERR2221400.contigs.RAST.CDS.4771 or ERR2221400.contigs.RAST.CDS.973

17. 14-methyl-3-hydroxy-hexa-decanoyl-ACP hydro-lyase (3HAD14M16), EC 4.2.1.59
   14-methyl-3-hydroxy-hexa-decanoyl-ACP -> 14-methyl-trans-hexa-dec-2-enoyl-ACP + Water  (cytoplasm)

18. 14-methyl-trans-hexa-dec-2-enoyl-ACPNAD+ oxidoreductase (A-specific) (EAR14M16x), EC 1.3.1.9
   14-methyl-trans-hexa-dec-2-enoyl-ACP + proton + Nicotinamide adenine dinucleotide - reduced -> 14-methyl-hexa-decanoyl-ACP + Nicotinamide adenine dinucleotide  (cytoplasm)
   Genes: ERR2221400.contigs.RAST.CDS.3890

19. 11-methyl-dodecanoyl-ACPmalonyl-[acyl-carrier-protein] C-acyltransferase (decarboxylating) (3OAS11M12), EC 2.3.1.41
   11-methyl-dodecanoyl-ACP + proton + Malonyl-[acyl-carrier protein] -> 13-methyl-3-oxo-tetra-decanoyl-ACP + acyl carrier protein + Carbon dioxide  (cytoplasm)
   Genes: ERR2221400.contigs.RAST.CDS.3330 and (ERR2221400.contigs.RAST.CDS.1526 or ERR2221400.contigs.RAST.CDS.3574 or ERR2221400.contigs.RAST.CDS.3334)

20. 13-methyl-3-oxo-tetra-decanoyl-ACPNADP+ oxidoreductase (3OAR13M14), EC 1.1.1.100
   13-methyl-3-oxo-tetra-decanoyl-ACP + proton + Nicotinamide adenine dinucleotide phosphate - reduced <-> 13-methyl-3-hydroxy-tetra-decanoyl-ACP + Nicotinamide adenine dinucleotide phosphate  (cytoplasm)
   Genes: ERR2221400.contigs.RAST.CDS.835 or ERR2221400.contigs.RAST.CDS.429 or ERR2221400.contigs.RAST.CDS.3578 or ERR2221400.contigs.RAST.CDS.5370 or ERR2221400.contigs.RAST.CDS.3332 or ERR2221400.contigs.RAST.CDS.1523 or ERR2221400.contigs.RAST.CDS.1003 or ERR2221400.contigs.RAST.CDS.1190 or ERR2221400.contigs.RAST.CDS.4489 or ERR2221400.contigs.RAST.CDS.4771 or ERR2221400.contigs.RAST.CDS.973

21. 13-methyl-3-hydroxy-tetra-decanoyl-ACP hydro-lyase (3HAD13M14), EC 4.2.1.59
   13-methyl-3-hydroxy-tetra-decanoyl-ACP -> 13-methyl-trans-tetra-dec-2-enoyl-ACP + Water  (cytoplasm)

22. 13-methyl-trans-tetra-dec-2-enoyl-ACPNAD+ oxidoreductase (A-specific) (EAR13M14x), EC 1.3.1.9
   13-methyl-trans-tetra-dec-2-enoyl-ACP + proton + Nicotinamide adenine dinucleotide - reduced -> 13-methyl-tetra-decanoyl-ACP + Nicotinamide adenine dinucleotide  (cytoplasm)
   Genes: ERR2221400.contigs.RAST.CDS.3890

23. 13-methyl-tetra-decanoyl-ACPmalonyl-[acyl-carrier-protein] C-acyltransferase (decarboxylating) (3OAS13M14), EC 2.3.1.41
   13-methyl-tetra-decanoyl-ACP + proton + Malonyl-[acyl-carrier protein] -> 15-methyl-3-oxo-hexa-decanoyl-ACP + acyl carrier protein + Carbon dioxide  (cytoplasm)
   Genes: ERR2221400.contigs.RAST.CDS.3330 and (ERR2221400.contigs.RAST.CDS.1526 or ERR2221400.contigs.RAST.CDS.3334 or ERR2221400.contigs.RAST.CDS.3574)

24. 15-methyl-3-oxo-hexa-decanoyl-ACPNADP+ oxidoreductase (3OAR15M16), EC 1.1.1.100
   15-methyl-3-oxo-hexa-decanoyl-ACP + proton + Nicotinamide adenine dinucleotide phosphate - reduced <-> 15-methyl-3-hydroxy-hexa-decanoyl-ACP + Nicotinamide adenine dinucleotide phosphate  (cytoplasm)
   Genes: ERR2221400.contigs.RAST.CDS.4771 or ERR2221400.contigs.RAST.CDS.973 or ERR2221400.contigs.RAST.CDS.4489 or ERR2221400.contigs.RAST.CDS.1190 or ERR2221400.contigs.RAST.CDS.1003 or ERR2221400.contigs.RAST.CDS.1523 or ERR2221400.contigs.RAST.CDS.3578 or ERR2221400.contigs.RAST.CDS.5370 or ERR2221400.contigs.RAST.CDS.3332 or ERR2221400.contigs.RAST.CDS.835 or ERR2221400.contigs.RAST.CDS.429

25. 15-methyl-3-hydroxy-hexa-decanoyl-ACP hydro-lyase (3HAD15M16), EC 4.2.1.59
   15-methyl-3-hydroxy-hexa-decanoyl-ACP -> 15-methyl-trans-hexa-dec-2-enoyl-ACP + Water  (cytoplasm)

26. 15-methyl-trans-hexa-dec-2-enoyl-ACPNAD+ oxidoreductase (A-specific) (EAR15M16x), EC 1.3.1.9
   15-methyl-trans-hexa-dec-2-enoyl-ACP + proton + Nicotinamide adenine dinucleotide - reduced -> 15-methyl-hexa-decanoyl-ACP + Nicotinamide adenine dinucleotide  (cytoplasm)
   Genes: ERR2221400.contigs.RAST.CDS.3890

27. 12-methyl-tridecanoyl-ACPmalonyl-[acyl-carrier-protein] C-acyltransferase (decarboxylating) (3OAS12M13), EC 2.3.1.41
   12-methyl-tridecanoyl-ACP + proton + Malonyl-[acyl-carrier protein] -> 14-methyl-3-oxo-pentadecanoyl-ACP + acyl carrier protein + Carbon dioxide  (cytoplasm)
   Genes: ERR2221400.contigs.RAST.CDS.3330 and (ERR2221400.contigs.RAST.CDS.1526 or ERR2221400.contigs.RAST.CDS.3574 or ERR2221400.contigs.RAST.CDS.3334)

28. 14-methyl-3-oxo-pentadecanoyl-ACPNADP+ oxidoreductase (3OAR14M15), EC 1.1.1.100
   14-methyl-3-oxo-pentadecanoyl-ACP + proton + Nicotinamide adenine dinucleotide phosphate - reduced <-> 14-methyl-3-hydroxy-pentadecanoyl-ACP + Nicotinamide adenine dinucleotide phosphate  (cytoplasm)
   Genes: ERR2221400.contigs.RAST.CDS.1190 or ERR2221400.contigs.RAST.CDS.1523 or ERR2221400.contigs.RAST.CDS.1003 or ERR2221400.contigs.RAST.CDS.4489 or ERR2221400.contigs.RAST.CDS.973 or ERR2221400.contigs.RAST.CDS.4771 or ERR2221400.contigs.RAST.CDS.835 or ERR2221400.contigs.RAST.CDS.429 or ERR2221400.contigs.RAST.CDS.3332 or ERR2221400.contigs.RAST.CDS.5370 or ERR2221400.contigs.RAST.CDS.3578

29. 3-oxoacyl-[acyl-carrier-protein] synthase (n-C16:0) (3OAS160), EC 2.3.1.41
   proton + Malonyl-[acyl-carrier protein] + Myristoyl-ACP (n-C14:0ACP) -> 3-Oxohexadecanoyl-[acyl-carrier protein] + acyl carrier protein + Carbon dioxide  (cytoplasm)
   Genes: ((ERR2221400.contigs.RAST.CDS.1526 or ERR2221400.contigs.RAST.CDS.3334 or ERR2221400.contigs.RAST.CDS.3574) and ERR2221400.contigs.RAST.CDS.3330) or ERR2221400.contigs.RAST.CDS.2960

30. 3-oxoacyl-[acyl-carrier-protein] reductase (n-C16:0) (3OAR160), EC 1.1.1.100
   3-Oxohexadecanoyl-[acyl-carrier protein] + proton + Nicotinamide adenine dinucleotide phosphate - reduced <-> R-3-hydroxypalmitoyl-[acyl-carrier protein] + Nicotinamide adenine dinucleotide phosphate  (cytoplasm)
   Genes: ERR2221400.contigs.RAST.CDS.973 or ERR2221400.contigs.RAST.CDS.4771 or ERR2221400.contigs.RAST.CDS.4489 or ERR2221400.contigs.RAST.CDS.1003 or ERR2221400.contigs.RAST.CDS.1523 or ERR2221400.contigs.RAST.CDS.1190 or ERR2221400.contigs.RAST.CDS.5370 or ERR2221400.contigs.RAST.CDS.3578 or ERR2221400.contigs.RAST.CDS.3332 or ERR2221400.contigs.RAST.CDS.429 or ERR2221400.contigs.RAST.CDS.835

31. 3-oxoacyl-[acyl-carrier-protein] synthase (n-C18:0) (3OAS180), EC 2.3.1.41
   proton + Malonyl-[acyl-carrier protein] + Palmitoyl-ACP (n-C16:0ACP) -> 3-Oxooctadecanoyl-[acyl-carrier protein] + acyl carrier protein + Carbon dioxide  (cytoplasm)
   Genes: (ERR2221400.contigs.RAST.CDS.1526 or ERR2221400.contigs.RAST.CDS.3574 or ERR2221400.contigs.RAST.CDS.3334) and ERR2221400.contigs.RAST.CDS.3330

32. 3-oxoacyl-[acyl-carrier-protein] reductase (n-C18:0) (3OAR180), EC 1.1.1.100
   3-Oxooctadecanoyl-[acyl-carrier protein] + proton + Nicotinamide adenine dinucleotide phosphate - reduced <-> (R)-3-Hydroxyoctadecanoyl-[acyl-carrier protein] + Nicotinamide adenine dinucleotide phosphate  (cytoplasm)
   Genes: ERR2221400.contigs.RAST.CDS.4771 or ERR2221400.contigs.RAST.CDS.973 or ERR2221400.contigs.RAST.CDS.4489 or ERR2221400.contigs.RAST.CDS.1003 or ERR2221400.contigs.RAST.CDS.1523 or ERR2221400.contigs.RAST.CDS.1190 or ERR2221400.contigs.RAST.CDS.3578 or ERR2221400.contigs.RAST.CDS.5370 or ERR2221400.contigs.RAST.CDS.3332 or ERR2221400.contigs.RAST.CDS.835 or ERR2221400.contigs.RAST.CDS.429

33. 2-methylpropionyl-ACPmalonyl-[acyl-carrier-protein] C-acyltransferase (decarboxylating) (3OAS2M3), EC 2.3.1.41
   2-methylpropionyl-ACP,isobutyryl-ACP + proton + Malonyl-[acyl-carrier protein] -> 4-methyl-3-oxo-pentanoyl-ACP + acyl carrier protein + Carbon dioxide  (cytoplasm)
   Genes: (ERR2221400.contigs.RAST.CDS.3334 or ERR2221400.contigs.RAST.CDS.3574 or ERR2221400.contigs.RAST.CDS.1526) and ERR2221400.contigs.RAST.CDS.3330

34. 4-methyl-3-oxo-pentanoyl-ACPNADP+ oxidoreductase (3OAR4M5), EC 1.1.1.100
   4-methyl-3-oxo-pentanoyl-ACP + proton + Nicotinamide adenine dinucleotide phosphate - reduced <-> 4-methyl-3-hydroxy-pentanoyl-ACP + Nicotinamide adenine dinucleotide phosphate  (cytoplasm)
   Genes: ERR2221400.contigs.RAST.CDS.1003 or ERR2221400.contigs.RAST.CDS.1523 or ERR2221400.contigs.RAST.CDS.1190 or ERR2221400.contigs.RAST.CDS.4771 or ERR2221400.contigs.RAST.CDS.973 or ERR2221400.contigs.RAST.CDS.4489 or ERR2221400.contigs.RAST.CDS.835 or ERR2221400.contigs.RAST.CDS.429 or ERR2221400.contigs.RAST.CDS.5370 or ERR2221400.contigs.RAST.CDS.3332 or ERR2221400.contigs.RAST.CDS.3578

35. 3-methylbutanoyl-ACPmalonyl-[acyl-carrier-protein] C-acyltransferase (decarboxylating) (3OAS3M4), EC 2.3.1.41
   3-methylbutanoyl-ACP,isovaleryl-ACP + proton + Malonyl-[acyl-carrier protein] -> 5-methyl-3-oxo-hexanoyl-ACP + acyl carrier protein + Carbon dioxide  (cytoplasm)
   Genes: (ERR2221400.contigs.RAST.CDS.1526 or ERR2221400.contigs.RAST.CDS.3334 or ERR2221400.contigs.RAST.CDS.3574) and ERR2221400.contigs.RAST.CDS.3330

36. 5-methyl-3-oxo-hexanoyl-ACPNADP+ oxidoreductase (3OAR5M6), EC 1.1.1.100
   5-methyl-3-oxo-hexanoyl-ACP + proton + Nicotinamide adenine dinucleotide phosphate - reduced <-> 5-methyl-3-hydroxy-hexanoyl-ACP + Nicotinamide adenine dinucleotide phosphate  (cytoplasm)
   Genes: ERR2221400.contigs.RAST.CDS.1523 or ERR2221400.contigs.RAST.CDS.1003 or ERR2221400.contigs.RAST.CDS.1190 or ERR2221400.contigs.RAST.CDS.4489 or ERR2221400.contigs.RAST.CDS.973 or ERR2221400.contigs.RAST.CDS.4771 or ERR2221400.contigs.RAST.CDS.835 or ERR2221400.contigs.RAST.CDS.429 or ERR2221400.contigs.RAST.CDS.3578 or ERR2221400.contigs.RAST.CDS.5370 or ERR2221400.contigs.RAST.CDS.3332

37. 5-methyl-3-hydroxy-hexanoyl-ACP hydro-lyase (3HAD5M6), EC 4.2.1.59
   5-methyl-3-hydroxy-hexanoyl-ACP -> 5-methyl-trans-hex-2-enoyl-ACP + Water  (cytoplasm)

38. 5-methyl-trans-hex-2-enoyl-ACPNAD+ oxidoreductase (A-specific) (EAR5M6x), EC 1.3.1.9
   5-methyl-trans-hex-2-enoyl-ACP + proton + Nicotinamide adenine dinucleotide - reduced -> 5-methyl-hexanoyl-ACP + Nicotinamide adenine dinucleotide  (cytoplasm)
   Genes: ERR2221400.contigs.RAST.CDS.3890

39. 5-methyl-hexanoyl-ACPmalonyl-[acyl-carrier-protein] C-acyltransferase (decarboxylating) (3OAS5M6), EC 2.3.1.41
   5-methyl-hexanoyl-ACP + proton + Malonyl-[acyl-carrier protein] -> 7-methyl-3-oxo-octanoyl-ACP + acyl carrier protein + Carbon dioxide  (cytoplasm)
   Genes: (ERR2221400.contigs.RAST.CDS.3334 or ERR2221400.contigs.RAST.CDS.3574 or ERR2221400.contigs.RAST.CDS.1526) and ERR2221400.contigs.RAST.CDS.3330

40. 7-methyl-3-oxo-octanoyl-ACPNADP+ oxidoreductase (3OAR7M8), EC 1.1.1.100
   7-methyl-3-oxo-octanoyl-ACP + proton + Nicotinamide adenine dinucleotide phosphate - reduced <-> 7-methyl-3-hydroxy-octanoyl-ACP + Nicotinamide adenine dinucleotide phosphate  (cytoplasm)
   Genes: ERR2221400.contigs.RAST.CDS.429 or ERR2221400.contigs.RAST.CDS.835 or ERR2221400.contigs.RAST.CDS.3332 or ERR2221400.contigs.RAST.CDS.5370 or ERR2221400.contigs.RAST.CDS.3578 or ERR2221400.contigs.RAST.CDS.1190 or ERR2221400.contigs.RAST.CDS.1003 or ERR2221400.contigs.RAST.CDS.1523 or ERR2221400.contigs.RAST.CDS.4771 or ERR2221400.contigs.RAST.CDS.973 or ERR2221400.contigs.RAST.CDS.4489

41. 7-methyl-3-hydroxy-octanoyl-ACP hydro-lyase (3HAD7M8), EC 4.2.1.59
   7-methyl-3-hydroxy-octanoyl-ACP -> 7-methyl-trans-oct-2-enoyl-ACP + Water  (cytoplasm)

42. 7-methyl-trans-oct-2-enoyl-ACPNAD+ oxidoreductase (A-specific) (EAR7M8x), EC 1.3.1.9
   7-methyl-trans-oct-2-enoyl-ACP + proton + Nicotinamide adenine dinucleotide - reduced -> 7-methyl-octanoyl-ACP + Nicotinamide adenine dinucleotide  (cytoplasm)
   Genes: ERR2221400.contigs.RAST.CDS.3890

43. 7-methyl-octanoyl-ACPmalonyl-[acyl-carrier-protein] C-acyltransferase (decarboxylating) (3OAS7M8), EC 2.3.1.41
   7-methyl-octanoyl-ACP + proton + Malonyl-[acyl-carrier protein] -> 9-methyl-3-oxo-decanoyl-ACP + acyl carrier protein + Carbon dioxide  (cytoplasm)
   Genes: ERR2221400.contigs.RAST.CDS.3330 and (ERR2221400.contigs.RAST.CDS.1526 or ERR2221400.contigs.RAST.CDS.3574 or ERR2221400.contigs.RAST.CDS.3334)

44. 9-methyl-3-oxo-decanoyl-ACPNADP+ oxidoreductase (3OAR9M10), EC 1.1.1.100
   9-methyl-3-oxo-decanoyl-ACP + proton + Nicotinamide adenine dinucleotide phosphate - reduced <-> 9-methyl-3-hydroxy-decanoyl-ACP + Nicotinamide adenine dinucleotide phosphate  (cytoplasm)
   Genes: ERR2221400.contigs.RAST.CDS.1190 or ERR2221400.contigs.RAST.CDS.1003 or ERR2221400.contigs.RAST.CDS.1523 or ERR2221400.contigs.RAST.CDS.4771 or ERR2221400.contigs.RAST.CDS.973 or ERR2221400.contigs.RAST.CDS.4489 or ERR2221400.contigs.RAST.CDS.835 or ERR2221400.contigs.RAST.CDS.429 or ERR2221400.contigs.RAST.CDS.3332 or ERR2221400.contigs.RAST.CDS.5370 or ERR2221400.contigs.RAST.CDS.3578

45. 9-methyl-3-hydroxy-decanoyl-ACP hydro-lyase (3HAD9M10), EC 4.2.1.59
   9-methyl-3-hydroxy-decanoyl-ACP -> 9-methyl-trans-dec-2-enoyl-ACP + Water  (cytoplasm)

46. 9-methyl-trans-dec-2-enoyl-ACPNAD+ oxidoreductase (A-specific) (EAR9M10x), EC 1.3.1.9
   9-methyl-trans-dec-2-enoyl-ACP + proton + Nicotinamide adenine dinucleotide - reduced -> 9-methyl-decanoyl-ACP + Nicotinamide adenine dinucleotide  (cytoplasm)
   Genes: ERR2221400.contigs.RAST.CDS.3890

47. 9-methyl-decanoyl-ACPmalonyl-[acyl-carrier-protein] C-acyltransferase (decarboxylating) (3OAS9M10), EC 2.3.1.41
   9-methyl-decanoyl-ACP + proton + Malonyl-[acyl-carrier protein] -> 11-methyl-3-oxo-dodecanoyl-ACP + acyl carrier protein + Carbon dioxide  (cytoplasm)
   Genes: (ERR2221400.contigs.RAST.CDS.3334 or ERR2221400.contigs.RAST.CDS.3574 or ERR2221400.contigs.RAST.CDS.1526) and ERR2221400.contigs.RAST.CDS.3330

48. 11-methyl-3-oxo-dodecanoyl-ACPNADP+ oxidoreductase (3OAR11M12), EC 1.1.1.100
   11-methyl-3-oxo-dodecanoyl-ACP + proton + Nicotinamide adenine dinucleotide phosphate - reduced <-> 11-methyl-3-hydroxy-dodecanoyl-ACP + Nicotinamide adenine dinucleotide phosphate  (cytoplasm)
   Genes: ERR2221400.contigs.RAST.CDS.3332 or ERR2221400.contigs.RAST.CDS.5370 or ERR2221400.contigs.RAST.CDS.3578 or ERR2221400.contigs.RAST.CDS.835 or ERR2221400.contigs.RAST.CDS.429 or ERR2221400.contigs.RAST.CDS.4489 or ERR2221400.contigs.RAST.CDS.973 or ERR2221400.contigs.RAST.CDS.4771 or ERR2221400.contigs.RAST.CDS.1190 or ERR2221400.contigs.RAST.CDS.1523 or ERR2221400.contigs.RAST.CDS.1003

49. 11-methyl-3-hydroxy-dodecanoyl-ACP hydro-lyase (3HAD11M12), EC 4.2.1.59
   11-methyl-3-hydroxy-dodecanoyl-ACP -> 11-methyl-trans-dodec-2-enoyl-ACP + Water  (cytoplasm)

50. 11-methyl-trans-dodec-2-enoyl-ACPNAD+ oxidoreductase (A-specific) (EAR11M12x), EC 1.3.1.9
   11-methyl-trans-dodec-2-enoyl-ACP + proton + Nicotinamide adenine dinucleotide - reduced -> 11-methyl-dodecanoyl-ACP + Nicotinamide adenine dinucleotide  (cytoplasm)
   Genes: ERR2221400.contigs.RAST.CDS.3890

51. 4-methyl-3-oxo-hexanoyl-ACPmalonyl-[acyl-carrier-protein] C-acyltransferase (decarboxylating) (3OAS4M3O6), EC 2.3.1.41
   2-methylbutanoyl-ACP,2-methylbutyryl-ACP + proton + Malonyl-[acyl-carrier protein] -> 4-methyl-3-oxo-hexanoyl-ACP + acyl carrier protein + Carbon dioxide  (cytoplasm)
   Genes: (ERR2221400.contigs.RAST.CDS.1526 or ERR2221400.contigs.RAST.CDS.3334 or ERR2221400.contigs.RAST.CDS.3574) and ERR2221400.contigs.RAST.CDS.3330

52. 4-methyl-3-oxo-hexanoyl-ACPNADP+ oxidoreductase (3OAR4M6), EC 1.1.1.100
   4-methyl-3-oxo-hexanoyl-ACP + proton + Nicotinamide adenine dinucleotide phosphate - reduced <-> 4-methyl-3-hydroxy-hexanoyl-ACP + Nicotinamide adenine dinucleotide phosphate  (cytoplasm)
   Genes: ERR2221400.contigs.RAST.CDS.1003 or ERR2221400.contigs.RAST.CDS.1523 or ERR2221400.contigs.RAST.CDS.1190 or ERR2221400.contigs.RAST.CDS.4771 or ERR2221400.contigs.RAST.CDS.973 or ERR2221400.contigs.RAST.CDS.4489 or ERR2221400.contigs.RAST.CDS.429 or ERR2221400.contigs.RAST.CDS.835 or ERR2221400.contigs.RAST.CDS.5370 or ERR2221400.contigs.RAST.CDS.3578 or ERR2221400.contigs.RAST.CDS.3332

53. 4-methyl-3-hydroxy-hexanoyl-ACP hydro-lyase (3HAD4M6), EC 4.2.1.59
   4-methyl-3-hydroxy-hexanoyl-ACP -> 4-methyl-trans-hex-2-enoyl-ACP + Water  (cytoplasm)

54. 4-methyl-trans-hex-2-enoyl-ACPNAD+ oxidoreductase (A-specific) (EAR4M6x), EC 1.3.1.9
   4-methyl-trans-hex-2-enoyl-ACP + proton + Nicotinamide adenine dinucleotide - reduced -> 4-methyl-hexanoyl-ACP + Nicotinamide adenine dinucleotide  (cytoplasm)
   Genes: ERR2221400.contigs.RAST.CDS.3890